IMP biosynthesis via de novo pathway in Flavobacterium noncentrifugens

Class: Purine metabolism. Proteins placed by automatic annotation (unreviewed entries).

Sub-pathway: IMP from 5-formamido-1-(5-phospho-D-ribosyl)imidazole-4-carboxamide
Step 1 of 1: IMP cyclohydrolase (EC 3.5.4.10); phosphoribosylaminoimidazolecarboxamide formyltransferase (EC 2.1.2.3). Genes: purH (SAMN04487935_3109, A0A1G9AYJ6)
  IMP + H2O = 5-formamido-1-(5-phospho-D-ribosyl)imidazole-4-carboxamide [RHEA:18445]
  (6R)-10-formyltetrahydrofolate + 5-amino-1-(5-phospho-beta-D-ribosyl)imidazole-4-carboxamide = 5-formamido-1-(5-phospho-D-ribosyl)imidazole-4-carboxamide + (6S)-5,6,7,8-tetrahydrofolate [RHEA:22192]

Sub-pathway: N(1)-(5-phospho-D-ribosyl)glycinamide from 5-phospho-alpha-D-ribose 1-diphosphate
Step 2 of 2: phosphoribosylamine--glycine ligase (EC 6.3.4.13). Genes: purD (SAMN04487935_0781, A0A1G8T2H1)
  5-phospho-beta-D-ribosylamine + glycine + ATP = N(1)-(5-phospho-beta-D-ribosyl)glycinamide + ADP + phosphate + H(+) [RHEA:17453]

Sub-pathway: N(2)-formyl-N(1)-(5-phospho-D-ribosyl)glycinamide from N(1)-(5-phospho-D-ribosyl)glycinamide (10-formyl THF route)
Step 1 of 1: phosphoribosylglycinamide formyltransferase 1 (EC 2.1.2.2). Genes: purN (SAMN04487935_0609, A0A1G8SL86)
  N(1)-(5-phospho-beta-D-ribosyl)glycinamide + (6R)-10-formyltetrahydrofolate = N(2)-formyl-N(1)-(5-phospho-beta-D-ribosyl)glycinamide + (6S)-5,6,7,8-tetrahydrofolate + H(+) [RHEA:15053]

Sub-pathway: N(2)-formyl-N(1)-(5-phospho-D-ribosyl)glycinamide from N(1)-(5-phospho-D-ribosyl)glycinamide (formate route)
Step 1 of 1: phosphoribosylglycinamide formyltransferase 2 (EC 6.3.1.21). Genes: purT (SAMN04487935_0235, A0A1G8RQL6)
  N(1)-(5-phospho-beta-D-ribosyl)glycinamide + formate + ATP = N(2)-formyl-N(1)-(5-phospho-beta-D-ribosyl)glycinamide + ADP + phosphate + H(+) [RHEA:24829]

Sub-pathway: 5-amino-1-(5-phospho-D-ribosyl)imidazole from N(2)-formyl-N(1)-(5-phospho-D-ribosyl)glycinamide
Step 1 of 2: phosphoribosylformylglycinamidine synthase (EC 6.3.5.3). Genes: purL (SAMN04487935_3321, A0A1G9BSC8)
  N(2)-formyl-N(1)-(5-phospho-beta-D-ribosyl)glycinamide + L-glutamine + ATP + H2O = 2-formamido-N(1)-(5-O-phospho-beta-D-ribosyl)acetamidine + L-glutamate + ADP + phosphate + H(+) [RHEA:17129]
Step 2 of 2: phosphoribosylformylglycinamidine cyclo-ligase (EC 6.3.3.1). Genes: SAMN04487935_2474 (A0A1G8YVW2)
  2-formamido-N(1)-(5-O-phospho-beta-D-ribosyl)acetamidine + ATP = 5-amino-1-(5-phospho-beta-D-ribosyl)imidazole + ADP + phosphate + H(+) [RHEA:23032]

Sub-pathway: 5-amino-1-(5-phospho-D-ribosyl)imidazole-4-carboxylate from 5-amino-1-(5-phospho-D-ribosyl)imidazole (N5-CAIR route)
Step 1 of 2: 5-(carboxyamino)imidazole ribonucleotide synthase (EC 6.3.4.18). Genes: purK (SAMN04487935_1101, A0A1G8UY40)
  5-amino-1-(5-phospho-beta-D-ribosyl)imidazole + hydrogencarbonate + ATP = 5-carboxyamino-1-(5-phospho-D-ribosyl)imidazole + ADP + phosphate + 2 H(+) [RHEA:19317]
Step 2 of 2: 5-(carboxyamino)imidazole ribonucleotide mutase (EC 5.4.99.18). Genes: purE (SAMN04487935_1099, A0A1G8UYJ9)
  5-carboxyamino-1-(5-phospho-D-ribosyl)imidazole + H(+) = 5-amino-1-(5-phospho-D-ribosyl)imidazole-4-carboxylate [RHEA:13193]

Sub-pathway: 5-amino-1-(5-phospho-D-ribosyl)imidazole-4-carboxamide from 5-amino-1-(5-phospho-D-ribosyl)imidazole-4-carboxylate
Step 1 of 2: phosphoribosylaminoimidazolesuccinocarboxamide synthase (EC 6.3.2.6). Genes: purC (SAMN04487935_2014, A0A1G8X132)
  5-amino-1-(5-phospho-D-ribosyl)imidazole-4-carboxylate + L-aspartate + ATP = (2S)-2-[5-amino-1-(5-phospho-beta-D-ribosyl)imidazole-4-carboxamido]succinate + ADP + phosphate + 2 H(+) [RHEA:22628]
Step 2 of 2: adenylosuccinate lyase (EC 4.3.2.2). Genes: SAMN04487935_2393 (A0A1G8YMG7)
  (2S)-2-[5-amino-1-(5-phospho-beta-D-ribosyl)imidazole-4-carboxamido]succinate = 5-amino-1-(5-phospho-beta-D-ribosyl)imidazole-4-carboxamide + fumarate [RHEA:23920]
  N(6)-(1,2-dicarboxyethyl)-AMP = fumarate + AMP [RHEA:16853]
